A KEGG organism pathway
Organism: Diaphorobacter sp. HDW4A (Prokaryotes > Bacteria > Betaproteobacteria > Diaphorobacter)
Projected from a reference pathway through KEGG orthologs, so not all of it need apply to this organism.

Reaction sequence 1:
(1) 3-Phospho-D-glycerate => 3-Phosphonooxypyruvate. 3-Phospho-D-glycerate + NAD+ <=> 3-Phosphonooxypyruvate + NADH + H+ (R01513, EC 1.1.1.95). Catalysed by D-3-phosphoglycerate dehydrogenase / 2-oxoglutarate reductase: serA (G7047_17000), G7047_08005.
(2) 3-Phosphonooxypyruvate => O-Phospho-L-serine. O-Phospho-L-serine + 2-Oxoglutarate <=> 3-Phosphonooxypyruvate + L-Glutamate (R04173, EC 2.6.1.52). Catalysed by phosphoserine aminotransferase: serC (G7047_13870).
(3) O-Phospho-L-serine => L-Serine. O-Phospho-L-serine + H2O <=> L-Serine + Orthophosphate (R00582, EC 3.1.3.3). Catalysed by phosphoserine phosphatase: serB (G7047_03055), serB (G7047_03715).

Reaction sequence 2 (genes listed for only part of it):
(1) Glycine => L-Serine. 5,10-Methylenetetrahydrofolate + Glycine + H2O <=> Tetrahydrofolate + L-Serine (R00945, EC 2.1.2.1). Catalysed by glycine hydroxymethyltransferase: G7047_06450.
(2) L-Serine => Hydroxypyruvate. L-Serine + Glyoxylate <=> Hydroxypyruvate + Glycine (R00588, EC 2.6.1.45). Catalysed by alanine-glyoxylate transaminase / serine-glyoxylate transaminase / serine-pyruvate transaminase: G7047_21610.
(3) Hydroxypyruvate => D-Glycerate. Reaction R01388. No gene is listed for this step.
(4) D-Glycerate => 2-Phospho-D-glycerate. D-Glycerate + ATP <=> 2-Phospho-D-glycerate + ADP (R08572, EC 2.7.1.165). Catalysed by glycerate 2-kinase: G7047_15870, G7047_25235.
(5) 2-Phospho-D-glycerate <=> Phosphoenolpyruvate. 2-Phospho-D-glycerate <=> Phosphoenolpyruvate + H2O (R00658, EC 4.2.1.11). Catalysed by enolase 1/2/3: eno (G7047_16215).
(6) Phosphoenolpyruvate => Oxaloacetate. Orthophosphate + Oxaloacetate <=> H2O + Phosphoenolpyruvate + CO2 (R00345, EC 4.1.1.31). Catalysed by phosphoenolpyruvate carboxylase: ppc (G7047_15285).
(7) Oxaloacetate => (S)-Malate. (S)-Malate + NAD+ <=> Oxaloacetate + NADH + H+ (R00342, EC 1.1.1.37). Catalysed by malate dehydrogenase: G7047_04005.
(8) (S)-Malate => L-Malyl-CoA. Reaction R01256. No gene is listed for this step.
(9) L-Malyl-CoA => Glyoxylate. Reaction R00473. No gene is listed for this step.
(10) Glyoxylate => Glycine. Reaction R00588 (G7047_21610), as in step 2 of reaction sequence 2.

Reaction sequence 3 (genes listed for only part of it):
(1) Formaldehyde => Glycerone. Reaction R01440. No gene is listed for this step.
(2) Glycerone => Glycerone phosphate. Reaction R01011. No gene is listed for this step.
(3) Glycerone phosphate <=> D-Fructose 1,6-bisphosphate. D-Fructose 1,6-bisphosphate <=> Glycerone phosphate + D-Glyceraldehyde 3-phosphate (R01068, EC 4.1.2.13). Catalysed by fructose-bisphosphate aldolase, class II: G7047_26605.
(4) D-Fructose 1,6-bisphosphate => D-Fructose 6-phosphate. D-Fructose 1,6-bisphosphate + H2O <=> D-Fructose 6-phosphate + Orthophosphate (R00762, EC 3.1.3.11). Catalysed by fructose-1,6-bisphosphatase I: G7047_14175.

Further reactions:
- Acetate <=> Acetyl phosphate. ATP + Acetate <=> ADP + Acetyl phosphate (R00315, EC 2.7.2.1). Catalysed by acetate kinase: G7047_00790.
- Acetyl phosphate <=> Acetyl-CoA. Acetyl-CoA + Orthophosphate <=> CoA + Acetyl phosphate (R00230, EC 2.3.1.8). Catalysed by phosphate acetyltransferase: G7047_00725, G7047_00795.
- Acetate <=> Acetyl-CoA. ATP + Acetate + CoA <=> AMP + Diphosphate + Acetyl-CoA (R00235, EC 6.2.1.1). Catalysed by acetyl-CoA synthetase: G7047_22285, G7047_28890, acs (G7047_03310).
- (2R)-3-Sulfolactate => 3-Sulfopyruvate. (2R)-3-Sulfolactate + NAD+ <=> 3-Sulfopyruvate + NADH + H+ (R07136, EC 1.1.1.37). Catalysed by malate dehydrogenase: G7047_04005.
- D-Fructose 6-phosphate => D-Fructose 1,6-bisphosphate. ATP + D-Fructose 6-phosphate <=> ADP + D-Fructose 1,6-bisphosphate (R00756, EC 2.7.1.11). Catalysed by ATP-dependent phosphofructokinase / diphosphate-dependent phosphofructokinase: G7047_01255.
- L-Serine => 5,10-Methylenetetrahydromethanopterin. L-Serine + 5,6,7,8-Tetrahydromethanopterin <=> 5,10-Methylenetetrahydromethanopterin + Glycine + H2O (R09099, EC 2.1.2.1). Catalysed by glycine hydroxymethyltransferase: G7047_06450.
- 2-Phospho-D-glycerate <=> 3-Phospho-D-glycerate (R01518, EC 5.4.2.11). Catalysed by 2,3-bisphosphoglycerate-dependent phosphoglycerate mutase: gpmA (G7047_28965); 2,3-bisphosphoglycerate-dependent phosphoglycerate mutase: G7047_19800, G7047_23820.
- Formate => CO2. Formate + NAD+ <=> H+ + CO2 + NADH (R00519, EC 1.17.1.9). Catalysed by formate dehydrogenase major subunit: fdnG (G7047_00130); formate dehydrogenase iron-sulfur subunit: fdxH (G7047_00125); formate dehydrogenase subunit gamma: G7047_00120.
- Pyruvate => Phosphoenolpyruvate. ATP + Pyruvate + H2O <=> AMP + Phosphoenolpyruvate + Orthophosphate (R00199, EC 2.7.9.2). Catalysed by pyruvate, water dikinase: ppsA (G7047_15200).
- S-(Hydroxymethyl)glutathione => S-Formylglutathione. S-(Hydroxymethyl)glutathione + NAD+ <=> S-Formylglutathione + NADH + H+ (R06983, EC 1.1.1.284). Catalysed by S-(hydroxymethyl)glutathione dehydrogenase / alcohol dehydrogenase: G7047_29490, G7047_03955.
- S-Formylglutathione => Formate. S-Formylglutathione + H2O <=> Formate + Glutathione (R00527, EC 3.1.2.12). Catalysed by S-formylglutathione hydrolase: fghA (G7047_29475), fghA (G7047_03950).

The pathway described above: Methane metabolism - Diaphorobacter sp. HDW4A
KEGG pathway dih00680
Class: Metabolism > Energy metabolism

Methane is metabolized principally by methanotrophs and methanogens in the global carbon cycle. Methanotrophs consume methane as the only source of carbon, while methanogens produce methane as a metabolic byproduct. Methylotrophs, which are microorganisms that can obtain energy for growth by oxidizing one-carbon compounds, such as methanol and methane, are situated between methanotrophs and methanogens. Methanogens can obtain energy for growth by converting a limited number of substrates to methane under anaerobic conditions. Three types of methanogenic pathways are known: CO2 to methane, methanol to methane, and acetate to methane. Methanogens use 2-mercaptoethanesulfonate (CoM; coenzyme M) as the terminal methyl carrier in methanogenesis and have four enzymes for CoM biosynthesis. Coenzyme B-Coenzyme M heterodisulfide reductase (Hdr), requiring for the final reaction steps of methanogenic pathway, is divided into two types: cytoplasmic HdrABC in most methanogens and membrane-bound HdrED in Methanosarcina species. In methanotrophs and methyltrophs methane is oxidized to form formaldehyde, which is at the diverging point for further oxidation to CO2 for energy source and assimilation for biosynthesis. There are three pathways that convert formaldehyde to C2 or C3 compounds: serine pathway, ribulose monophosphate pathway, and xylulose monophosphate pathway. The first two pathways are found in prokaryotes and the third is found in yeast. As a special case of methylotrophs, various amines can be used as carbon sources in trimethylamine metabolism.

Modules complete in this genome:
- Serine biosynthesis, glycerate-3P => serine (M00020)
